# N-Glycan biosynthesis - Odocoileus virginianus (white-tailed deer)
KEGG pathway ovr00510
Organism: Odocoileus virginianus (white-tailed deer) (Eukaryotes > Animals > Mammals > Artiodactyla)
Projected from a reference pathway through KEGG orthologs, so not all of it need apply to this organism.
Class: Metabolism > Glycan biosynthesis and metabolism

N-glycans or asparagine-linked glycans are major constituents of glycoproteins in eukaryotes. N-glycans are covalently attached to asparagine with the consensus sequence of Asn-X-Ser/Thr by an N-glycosidic bond, GlcNAc b1- Asn. Biosynthesis of N-glycans begins on the cytoplasmic face of the ER membrane with the transferase reaction of UDP-GlcNAc and the lipid-like precursor P-Dol (dolichol phosphate) to generate GlcNAc a1- PP-Dol. After sequential addition of monosaccharides by ALG glycosyltransferases, the N-glycan precursor is attached by the OST (oligosaccharyltransferase) complex to the polypeptide chain that is being synthesized and translocated through the ER membrane. The protein-bound N-glycan precursor is subsequently trimmed, extended, and modified in the ER and Golgi by a complex series of reactions catalyzed by membrane-bound glycosidases and glycosyltransferases. N-glycans thus synthesized are classified into three types: high-mannose type, complex type, and hybrid type. Defects in N-glycan biosynthesis lead to a variety of human diseases known as congenital disorders of glycosylation.

[N-glycan biosynthesis, complex type (module M00075, complete in this genome)]
1. (GlcNAc)3 (Man)5 (Asn)1 => (GlcNAc)3 (Man)3 (Asn)1. G00013 + 2 H2O <=> G00014 + 2 alpha-D-Mannose (R05984, EC 3.2.1.114). Catalysed by alpha-mannosidase II: MAN2A2 (110145464), MAN2A1 (110149341).
2. (GlcNAc)3 (Man)3 (Asn)1 => (GlcNAc)4 (Man)3 (Asn)1. UDP-N-acetyl-D-glucosamine + G00014 <=> UDP + G00015 (R05985, EC 2.4.1.143). Catalysed by alpha-1,6-mannosyl-glycoprotein beta-1,2-N-acetylglucosaminyltransferase: MGAT2 (110148548).
3. (GlcNAc)4 (Man)3 (Asn)1 => (GlcNAc)5 (Man)3 (Asn)1. UDP-N-acetyl-D-glucosamine + G00015 <=> UDP + G00019 (R05986, EC 2.4.1.144). Catalysed by beta-1,4-mannosyl-glycoprotein beta-1,4-N-acetylglucosaminyltransferase: MGAT3 (110130066).
4. From the product of step 2: (GlcNAc)4 (Man)3 (Asn)1 => (GlcNAc)5 (Man)3 (Asn)1. UDP-N-acetyl-D-glucosamine + G00015 <=> UDP + G00020 (R05987, EC 2.4.1.145). Catalysed by alpha-1,3-mannosylglycoprotein beta-1,4-N-acetylglucosaminyltransferase A/B: MGAT4D (110135864), MGAT4A (110144099).
5. (GlcNAc)5 (Man)3 (Asn)1 => (GlcNAc)6 (Man)3 (Asn)1. UDP-N-acetyl-D-glucosamine + G00020 <=> UDP + G00021 (R05991, EC 2.4.1.155). Catalysed by alpha-1,3(6)-mannosylglycoprotein beta-1,6-N-acetyl-glucosaminyltransferase: MGAT5 (110128693); mannosyl alpha-1,6-glycoprotein beta-1,6-N-acetyl-glucosaminyltransferase, isozyme B: MGAT5B (110152061).
6. (GlcNAc)6 (Man)3 (Asn)1 => (GlcNAc)7 (Man)3 (Asn)1. UDP-N-acetyl-D-glucosamine + G00021 <=> UDP + G00022 (R05992, EC 2.4.1.201). Catalysed by alpha-1,3-mannosylglycoprotein beta-1,4-N-acetylglucosaminyltransferase C: MGAT4C (110131008).
7. From the product of step 2: (GlcNAc)4 (Man)3 (Asn)1 => Core fucose. GDP-L-fucose + G00015 <=> GDP + Core fucose (R05988, EC 2.4.1.68). Catalysed by glycoprotein 6-alpha-L-fucosyltransferase: FUT8 (110124381).
8. Core fucose => (Gal)2 (GlcNAc)4 (LFuc)1 (Man)3 (Asn)1. 2 UDP-D-galactose + Core fucose <=> 2 UDP + G00017 (R05989, EC 2.4.1.38). Catalysed by beta-1,4-galactosyltransferase 1: B4GALT1 (110140280); beta-1,4-galactosyltransferase 2: B4GALT2 (110151377); beta-1,4-galactosyltransferase 3: B4GALT3 (110146295).
9. (Gal)2 (GlcNAc)4 (LFuc)1 (Man)3 (Asn)1 => DS 3. 2 CMP-N-acetylneuraminate + G00017 <=> 2 CMP + DS 3 (R05990, EC 2.4.3.1). Catalysed by beta-galactoside alpha-2,6-sialyltransferase (sialyltransferase 1): ST6GAL1 (110122546).

[N-glycan precursor trimming (module M00073, complete in this genome)]
1. (Glc)3 (GlcNAc)2 (Man)9 (Asn)1 => (Glc)2 (GlcNAc)2 (Man)9 (Asn)1. H2O + G00009 <=> beta-D-Glucose + G00171 (R05979, EC 3.2.1.106). Catalysed by mannosyl-oligosaccharide glucosidase: MOGS (110138577).
2. (Glc)2 (GlcNAc)2 (Man)9 (Asn)1 => (Glc)1 (GlcNAc)2 (Man)9 (Asn)1. H2O + G00171 <=> D-Glucose + G00010 (R05980, EC 3.2.1.207). Catalysed by mannosyl-oligosaccharide alpha-1,3-glucosidase: GANAB (110140886).
3. (Glc)1 (GlcNAc)2 (Man)9 (Asn)1 => (GlcNAc)2 (Man)9 (Asn)1. H2O + G00010 <=> D-Glucose + G00011 (R05981, EC 3.2.1.207). Catalysed by mannosyl-oligosaccharide alpha-1,3-glucosidase: GANAB.
4. (GlcNAc)2 (Man)9 (Asn)1 => (GlcNAc)2 (Man)8 (Asn)1. H2O + G00011 <=> D-Mannose + G10694 (R06722, EC 3.2.1.209). Catalysed by endoplasmic reticulum Man9GlcNAc2 1,2-alpha-mannosidase: MAN1B1 (110134096), 110134183.
5. (GlcNAc)2 (Man)8 (Asn)1 => (GlcNAc)2 (Man)5 (Asn)1. G10694 + 3 H2O <=> G00012 + 3 D-Mannose (R12479, EC 3.2.1.113). Catalysed by mannosyl-oligosaccharide alpha-1,2-mannosidase: MAN1A2 (110134686), MAN1A1 (110140993), MAN1C1 (110147623).

[N-glycan precursor biosynthesis (module M00055, partly present)]
1. Dolichyl phosphate => N-Acetyl-D-glucosaminyldiphosphodolichol. UDP-N-acetyl-alpha-D-glucosamine + Dolichyl phosphate <=> UMP + N-Acetyl-D-glucosaminyldiphosphodolichol (R05969, EC 2.7.8.15). Catalysed by UDP-N-acetylglucosamine--dolichyl-phosphate N-acetylglucosaminephosphotransferase: DPAGT1 (110123778).
2. N-Acetyl-D-glucosaminyldiphosphodolichol => N,N'-Chitobiosyldiphosphodolichol. UDP-N-acetyl-D-glucosamine + N-Acetyl-D-glucosaminyldiphosphodolichol <=> UDP + N,N'-Chitobiosyldiphosphodolichol (R05970, EC 2.4.1.141). Catalysed by beta-1,4-N-acetylglucosaminyltransferase: ALG13 (110130181).
3. N,N'-Chitobiosyldiphosphodolichol => (GlcNAc)2 (Man)1 (PP-Dol)1. GDP-D-mannose + N,N'-Chitobiosyldiphosphodolichol <=> GDP + G00003 (R05972, EC 2.4.1.142). Catalysed by beta-1,4-mannosyltransferase: ALG1 (110140840).
4. (GlcNAc)2 (Man)1 (PP-Dol)1 => (GlcNAc)2 (Man)2 (PP-Dol)1. Reaction R05973. No gene is listed for this step.
5. (GlcNAc)2 (Man)2 (PP-Dol)1 => (GlcNAc)2 (Man)3 (PP-Dol)1. Reaction R06238. No gene is listed for this step.
6. (GlcNAc)2 (Man)3 (PP-Dol)1 => (GlcNAc)2 (Man)4 (PP-Dol)1. G00005 + GDP-D-mannose <=> G10526 + GDP (R06127, EC 2.4.1.131). Catalysed by alpha-1,2-mannosyltransferase: ALG11 (110140544).
7. (GlcNAc)2 (Man)4 (PP-Dol)1 => (GlcNAc)2 (Man)5 (PP-Dol)1. G10526 + GDP-D-mannose <=> G00006 + GDP (R06128, EC 2.4.1.131). Catalysed by alpha-1,2-mannosyltransferase: ALG11.
8. (GlcNAc)2 (Man)5 (PP-Dol)1 => (GlcNAc)2 (Man)6 (PP-Dol)1. Dolichyl phosphate D-mannose + G00006 <=> Dolichyl phosphate + G10595 (R06258, EC 2.4.1.258). Catalysed by alpha-1,3-mannosyltransferase: ALG3 (110128911).
9. (GlcNAc)2 (Man)6 (PP-Dol)1 => (GlcNAc)2 (Man)7 (PP-Dol)1. Dolichyl phosphate D-mannose + G10595 <=> Dolichyl phosphate + G10596 (R06259, EC 2.4.1.259). Catalysed by alpha-1,2-mannosyltransferase: ALG9 (110130373).
10. (GlcNAc)2 (Man)7 (PP-Dol)1 => (GlcNAc)2 (Man)8 (PP-Dol)1. Dolichyl phosphate D-mannose + G10596 <=> Dolichyl phosphate + G10597 (R06260, EC 2.4.1.260). Catalysed by alpha-1,6-mannosyltransferase: ALG12 (110130218).
11. (GlcNAc)2 (Man)8 (PP-Dol)1 => (GlcNAc)2 (Man)9 (PP-Dol)1. Dolichyl phosphate D-mannose + G10597 <=> Dolichyl phosphate + G00007 (R06261, EC 2.4.1.261). Catalysed by alpha-1,2-mannosyltransferase: ALG9.
12. From the substrate of step 1: Dolichyl phosphate => Dolichyl beta-D-glucosyl phosphate. UDP-glucose + Dolichyl phosphate <=> UDP + Dolichyl beta-D-glucosyl phosphate (R01005, EC 2.4.1.117). Catalysed by dolichyl-phosphate beta-glucosyltransferase: ALG5 (110136227).
13. Dolichyl beta-D-glucosyl phosphate + (GlcNAc)2 (Man)9 (PP-Dol)1 => (Glc)1 (GlcNAc)2 (Man)9 (PP-Dol)1. Dolichyl D-glucosyl phosphate + G00007 <=> Dolichyl phosphate + G10598 (R06262, EC 2.4.1.267). Catalysed by alpha-1,3-glucosyltransferase: ALG6 (110132306).
14. (Glc)1 (GlcNAc)2 (Man)9 (PP-Dol)1 => (Glc)2 (GlcNAc)2 (Man)9 (PP-Dol)1. Dolichyl D-glucosyl phosphate + G10598 <=> Dolichyl phosphate + G10599 (R06263, EC 2.4.1.265). Catalysed by alpha-1,3-glucosyltransferase: ALG8 (110151734).
15. (Glc)2 (GlcNAc)2 (Man)9 (PP-Dol)1 => (Glc)3 (GlcNAc)2 (Man)9 (PP-Dol)1. Dolichyl D-glucosyl phosphate + G10599 <=> Dolichyl phosphate + G00008 (R06264, EC 2.4.1.256). Catalysed by alpha-1,2-glucosyltransferase: ALG10 (110122837).

[Further reactions]
- (Glc)3 (GlcNAc)2 (Man)9 (PP-Dol)1 + Protein asparagine => Dolichyl diphosphate + (Glc)3 (GlcNAc)2 (Man)9 (Asn)1. Protein asparagine + G00008 <=> Dolichyl diphosphate + G00009 (R05976, EC 2.4.99.18). Catalysed by dolichyl-diphosphooligosaccharide---protein glycosyltransferase: STT3A (110127448), STT3B (110143211); dolichyl-diphosphooligosaccharide---protein glycosyltransferase subunit 1 (ribophorin I): RPN1 (110129574); dolichyl-diphosphooligosaccharide---protein glycosyltransferase subunit 2 (ribophorin II): RPN2 (110136405); dolichyl-diphosphooligosaccharide---protein glycosyltransferase subunit DAD1/OST2: DAD1 (110144956); dolichyl-diphosphooligosaccharide---protein glycosyltransferase subunit DDOST/WBP1: DDOST (110149548); dolichyl-diphosphooligosaccharide---protein glycosyltransferase subunit MAGT1/TUSC3: MAGT1 (110130137), TUSC3 (110152601); oligosaccharyltransferase complex subunit OSTC: OSTC (110138258); transmembrane protein 258: TMEM258 (110153011); dolichyl-diphosphooligosaccharide--protein glycosyltransferase subunit KCP2: KRTCAP2 (110149813).
- Dolichol => Dolichyl phosphate. CTP + Dolichol <=> CDP + Dolichyl phosphate (R01018, EC 2.7.1.108). Catalysed by dolichol kinase: DOLK (110125637).
- GDP-mannose + Dolichyl phosphate => Dolichyl phosphate D-mannose. GDP-mannose + Dolichyl phosphate <=> GDP + Dolichyl phosphate D-mannose (R01009, EC 2.4.1.83). Catalysed by dolichol-phosphate mannosyltransferase: DPM1 (110134332); dolichol phosphate-mannose biosynthesis regulatory protein: DPM2 (110125700); dolichol-phosphate mannosyltransferase subunit 3: DPM3 (110149775).
- (GlcNAc)2 (Man)5 (Asn)1 => (GlcNAc)3 (Man)5 (Asn)1. UDP-N-acetyl-D-glucosamine + G00012 <=> UDP + G00013 (R05983, EC 2.4.1.101). Catalysed by alpha-1,3-mannosyl-glycoprotein beta-1,2-N-acetylglucosaminyltransferase: MGAT1 (110146155).
- Dolichyl diphosphate => Dolichyl phosphate. Dolichyl diphosphate + H2O <=> Dolichyl phosphate + Orthophosphate (R01004, EC 3.6.1.43). Catalysed by dolichyldiphosphatase: DOLPP1 (110125711), 110125832.
- Polyprenol => Dolichol. Dolichol + NADP+ <=> Polyprenol + NADPH + H+ (R12299, EC 1.3.1.94). Catalysed by 3-oxo-5-alpha-steroid 4-dehydrogenase 3 / polyprenol reductase: SRD5A3 (110148465).
- Polyprenol => ditrans,polycis-Polyprenal. Polyprenol + NAD+ <=> ditrans,polycis-Polyprenal + NADH + H+ (R13402, EC 1.1.1.441). Catalysed by polyprenol dehydrogenase [NAD(P)H]: DHRSX (110148419).
- ditrans,polycis-Polyprenal => Dolichal. Dolichal + NADP+ <=> ditrans,polycis-Polyprenal + NADPH + H+ (R13444, EC 1.3.1.94). Catalysed by 3-oxo-5-alpha-steroid 4-dehydrogenase 3 / polyprenol reductase: SRD5A3.
- Dolichal => Dolichol. Dolichol + NADP+ <=> Dolichal + NADPH + H+ (R13403, EC 1.1.1.441). Catalysed by polyprenol dehydrogenase [NAD(P)H]: DHRSX.

[Interactions and regulation (reference wiring, genes placed by orthology)]
- MAN1B1/110134183 [MAN1B] is linked to MAN1A2/MAN1A1/MAN1C1 (relation type not given).
- MAN1A2/MAN1A1/MAN1C1 is linked to MGAT1 (relation type not given).

[Other genes on the map]
- ST6GAL2 (110132586): beta-galactoside alpha-2,6-sialyltransferase (sialyltransferase 2) [K00779; EC 2.4.3.1]

[Modules complete in this genome]
- N-glycosylation by oligosaccharyltransferase (M00072)
- N-glycan precursor trimming (M00073)
- N-glycan biosynthesis, complex type (M00075)
